MapMan bin: Solute transport > carrier-mediated transport > CPA superfamily > CPA-2 family > proton:potassium cation antiporter (KEA)
Species: Quercus lobata
Database: MapMan bin assignment (PLAZA 5.0)
Identifier: 24.2.8.2.2
Parent bin: Solute transport > carrier-mediated transport > CPA superfamily > CPA-2 family

Genes assigned to this bin (5):
- QL12p039342
- QL08p049532
- KEA6 (K+ efflux antiporter 6)
- LOC115976131 (K(+) efflux antiporter 4-like)
- KEA3 (K+ efflux antiporter 3)
